Tetrahydrofolate interconversion in Pseudoselenomonas caprae

Class: One-carbon metabolism. Proteins placed by automatic annotation (unreviewed entries).

Member: glycine hydroxymethyltransferase (EC 2.1.2.1). Genes: glyA (FZ041_04140, A0A5D6WTU2)
  (6R)-5,10-methylene-5,6,7,8-tetrahydrofolate + glycine + H2O = (6S)-5,6,7,8-tetrahydrofolate + L-serine [RHEA:15481]
Member: formate--tetrahydrofolate ligase (EC 6.3.4.3). Genes: fhs (FZ041_12100, A0A5D6WLD5)
  (6S)-5,6,7,8-tetrahydrofolate + formate + ATP = (6R)-10-formyltetrahydrofolate + ADP + phosphate [RHEA:20221]
Member: methylenetetrahydrofolate dehydrogenase (NADP(+)) (EC 1.5.1.5); methenyltetrahydrofolate cyclohydrolase (EC 3.5.4.9). Genes: folD (FZ041_12095, A0A5D6WGL5)
  (6R)-5,10-methylene-5,6,7,8-tetrahydrofolate + NADP(+) = (6R)-5,10-methenyltetrahydrofolate + NADPH [RHEA:22812]
  (6R)-5,10-methenyltetrahydrofolate + H2O = (6R)-10-formyltetrahydrofolate + H(+) [RHEA:23700]
Other members. Genes: FZ041_12105 (A0A5D6WJA3)
